beta-Lactam resistance - Marixanthomonas sp. SCSIO 43207
KEGG pathway marx01501
Organism: Marixanthomonas sp. SCSIO 43207 (Prokaryotes > Bacteria > Bacteroidota > Marixanthomonas)
Derived from the reference map by orthology, which does not show that the pathway is active here.
Class: Human Diseases > Drug resistance: antimicrobial

## Interactions and regulation (reference wiring, genes placed by orthology)
  beta-Lactam antibiotics inhibits INR76_03730 [mrcA]/INR76_06905 [mrcA], mrdA, INR76_01600 [ftsI] and the complex of INR76_04440 [acrB]/INR76_12135 [acrB] + INR76_04435 [acrA]/INR76_12140 [acrA] + INR76_02500 [tolC] group (INR76_02500 [tolC], INR76_02955 [tolC], INR76_12130 [tolC], INR76_04445 [oprM]).
  beta-Lactam antibiotics activates INR76_00710 [blaR1]/INR76_05400 [blaR1]/INR76_06300 [blaR1].
  INR76_00710 [blaR1]/INR76_05400 [blaR1]/INR76_06300 [blaR1] inhibits INR76_00705 [blaI]/INR76_05395 [blaI]/INR76_06295 [blaI].

## Genes
  INR76_00710: TonB-dependent receptor plug domain-containing protein [K02172]
  INR76_05400: M56 family metallopeptidase [K02172]
  INR76_06300: M56 family metallopeptidase [K02172]
  INR76_00705: BlaI/MecI/CopY family transcriptional regulator [K02171]
  INR76_05395: BlaI/MecI/CopY family transcriptional regulator [K02171]
  INR76_06295: BlaI/MecI/CopY family transcriptional regulator [K02171]
  INR76_04435: efflux RND transporter periplasmic adaptor subunit [K03585]
  INR76_12140: efflux RND transporter periplasmic adaptor subunit [K03585]
  INR76_04440: efflux RND transporter permease subunit [K18138]
  INR76_12135: efflux RND transporter permease subunit [K18138]
  INR76_04445: efflux transporter outer membrane subunit [K18139]
  INR76_02500: TolC family protein [K12340]
  INR76_02955: TolC family protein [K12340]
  INR76_12130: TolC family protein [K12340]
  INR76_03730: transglycosylase domain-containing protein [K05366; EC 2.4.99.28, 3.4.16.4]
  INR76_06905: transglycosylase domain-containing protein [K05366; EC 2.4.99.28, 3.4.16.4]
  mrdA (INR76_02300): penicillin-binding protein 2 [K05515; EC 3.4.16.4]
  INR76_01600: transpeptidase family protein [K03587; EC 3.4.16.4]
